Pathway: Caprolactam degradation - Rhodovulum sulfidophilum
KEGG pathway rsu00930
Organism: Rhodovulum sulfidophilum (Prokaryotes > Bacteria > Alphaproteobacteria > Rhodovulum)
The steps and any description are KEGG's general ones. This genome's genes are matched to them by orthology.
Class: Metabolism > Xenobiotics biodegradation and metabolism

[Reactions]
- 5-Carboxy-2-pentenoyl-CoA => (3S)-3-Hydroxyadipyl-CoA. 5-Carboxy-2-pentenoyl-CoA + H2O <=> (3S)-3-Hydroxyadipyl-CoA (R06942, EC 4.2.1.17). Catalysed by 3-hydroxyacyl-CoA dehydrogenase / enoyl-CoA hydratase / 3-hydroxybutyryl-CoA epimerase: fadJ (NHU_01234).
- (3S)-3-Hydroxyadipyl-CoA => 3-Oxoadipyl-CoA. (3S)-3-Hydroxyadipyl-CoA + NAD+ <=> 3-Oxoadipyl-CoA + NADH + H+ (R06941, EC 1.1.1.35). Catalysed by 3-hydroxyacyl-CoA dehydrogenase / enoyl-CoA hydratase / 3-hydroxybutyryl-CoA epimerase: fadJ.
